Organism: Setaria viridis
Source: MapMan bin assignment (PLAZA 5.0)

Genes assigned to this bin (2):
- LOC117847743 (small ribosomal subunit protein eS26)
- LOC117840527 (small ribosomal subunit protein eS26)

MapMan bin: Protein biosynthesis > ribosome biogenesis > small ribosomal subunit (SSU) > SSU proteome > component RPS26
Identifier: 17.1.3.1.27
Parent bin: Protein biosynthesis > ribosome biogenesis > small ribosomal subunit (SSU) > SSU proteome
